S-adenosyl-L-methionine biosynthesis in Thiomicrospira cyclica ALM1

Class: Amino-acid biosynthesis. Proteins placed by automatic annotation (unreviewed entries).

Sub-pathway: S-adenosyl-L-methionine from L-methionine
Step 1 of 1: methionine adenosyltransferase (EC 2.5.1.6). Genes: metK (Thicy_1332, F6D9P7)
  L-methionine + ATP + H2O = S-adenosyl-L-methionine + phosphate + diphosphate [RHEA:21080]
